# Protein biosynthesis > organelle machinery > plastidial ribosome > large ribosomal subunit proteome > component psRPL21

Organism: Oryza sativa ssp. japonica
Source: MapMan bin assignment (PLAZA 5.0)

Genes assigned to this bin (1):
- LOC4328932 (large ribosomal subunit protein bL21c)

Identifier: 17.7.2.1.19
Parent bin: Protein biosynthesis > organelle machinery > plastidial ribosome > large ribosomal subunit proteome
